One subsystem of EMBL GEMs Sphingomonas mali NBRC 15500, a genome-scale metabolic model of Sphingomonas mali NBRC 15500: 11 reactions and 1 gene.
The model file names no subsystems; reactions are grouped by the subsystem or pathway that their identifiers have in BiGG, VMH, KEGG or MetaCyc, so a group may be only a fragment of its pathway.

1. FASm220
   3 H+ + (S)-Methylmalonyl-CoA + 2 NADPH + Arachidic acid -> CO2 + CoA + H2O + 2 NADP+ + Methyl behenic acid  (cytosol)
   Genes: WP_066825093.1

2. FASm240
   3 H+ + (S)-Methylmalonyl-CoA + 2 NADPH + Methyl behenic acid -> CO2 + CoA + H2O + 2 NADP+ + Dimethyl lignoceric acid  (cytosol)
   Genes: WP_066825093.1

3. FASm260
   3 H+ + (S)-Methylmalonyl-CoA + 2 NADPH + Dimethyl lignoceric acid -> CO2 + CoA + H2O + 2 NADP+ + Tri-methyl hexacosanoate  (cytosol)
   Genes: WP_066825093.1

4. FASm280
   3 H+ + (S)-Methylmalonyl-CoA + 2 NADPH + Tri-methyl hexacosanoate -> CO2 + CoA + H2O + 2 NADP+ + Tetra-methyl octacosanoate  (cytosol)
   Genes: WP_066825093.1

5. PDIMAS
   2 H+ + 2 Tetra-methyl octacosanoate + Phthiocerol A -> 2 H2O + Phthiocerol dimycocerosate A (Mtb)  (cytosol)

6. GGLUCT2
   5 L Glutamyl L alanine -> L-Alanine + 5-Oxoproline  (cytosol)

7. ARACHTA
   Acyl carrier protein + Arachidyl coenzyme A <-> CoA + Eicosanoyl-ACP (n-C20:0)  (cytosol)

8. PREPTHS
   14 H+ + 2 Malonyl-CoA + 2 (S)-Methylmalonyl-CoA + 10 NADPH + Eicosanoyl-ACP (n-C20:0) -> 2 CO2 + 4 CoA + 5 H2O + 10 NADP+ + Phthiocerol precursor bound ACP  (cytosol)

9. PREPHACPH
   H2O + Phthiocerol precursor bound ACP -> Acyl carrier protein + H+ + Phthiocerol precursor  (cytosol)

10. PHTHDLS
   H+ + Phthiocerol precursor -> CO2 + Phthiodolone  (cytosol)

11. PHTHS
   S-Adenosyl-L-methionine + NADPH + Phthiodolone -> S-Adenosyl-L-homocysteine + NADP+ + Phthiocerol A  (cytosol)

Subsystem: Membrane Metabolism